TRNA-queuosine biosynthesis in Vibrio brasiliensis LMG 20546

Class: tRNA modification. Proteins placed by automatic annotation (unreviewed entries).

Member: preQ1 synthase (EC 1.7.1.13). Genes: queF (VIBR0546_18677, E8LPF7)
  7-aminomethyl-7-carbaguanine + 2 NADP(+) = 7-cyano-7-carbaguanine + 2 NADPH + 3 H(+) [RHEA:13409]
Member: tRNA-guanosine(34) preQ1 transglycosylase (EC 2.4.2.29). Genes: tgt (VIBR0546_18291, E8LPX3)
  7-aminomethyl-7-carbaguanine + guanosine(34) in tRNA = 7-aminomethyl-7-carbaguanosine(34) in tRNA + guanine [RHEA:24104]
Member: S-adenosylmethionine:tRNA ribosyltransferase-isomerase (EC 2.4.99.17). Genes: queA (VIBR0546_18286, E8LPX2)
  7-aminomethyl-7-carbaguanosine(34) in tRNA + S-adenosyl-L-methionine = epoxyqueuosine(34) in tRNA + adenine + L-methionine + 2 H(+) [RHEA:32155]
Member: epoxyqueuosine reductase (EC 1.17.99.6). Genes: queG (VIBR0546_11123, E8LNH6)
  epoxyqueuosine(34) in tRNA + AH2 = queuosine(34) in tRNA + A + H2O [RHEA:32159]
